Organism: Martelella mediterranea DSM 17316. Proteins placed by automatic annotation (unreviewed entries).

Member: L-erythrulose-1-phosphate isomerase (EC 5.3.1.33). Genes: tpiA_2 (Mame_03459, A0A1U9Z521)
  L-erythrulose 1-phosphate = D-erythrulose 4-phosphate [RHEA:49588]

Pathway: erythritol degradation (carbohydrate metabolism) in Martelella mediterranea DSM 17316.
